# Thhalv10004691m.g targets

Organism: Eutrema salsugineum
Source: PlantRegMap
Method: promoter scan with the factor's binding motif, no further support

Genes with the motif in their promoter (829):
Thhalv10005052m.g, Thhalv10011195m.g, Thhalv10011661m.g, Thhalv10009040m.g, Thhalv10015889m.g, Thhalv10028224m.g, Thhalv10006253m.g, Thhalv10003522m.g, Thhalv10013699m.g, Thhalv10011686m.g, Thhalv10021693m.g, Thhalv10020698m.g, Thhalv10019708m.g, Thhalv10010503m.g, Thhalv10009805m.g, Thhalv10012906m.g, Thhalv10022933m.g, Thhalv10011326m.g, Thhalv10006421m.g, Thhalv10009269m.g, Thhalv10010968m.g, Thhalv10027990m.g, Thhalv10026078m.g, Thhalv10014523m.g, Thhalv10015199m.g,
Thhalv10018684m.g, Thhalv10011257m.g, Thhalv10014189m.g, Thhalv10004778m.g, Thhalv10027544m.g, Thhalv10009852m.g, Thhalv10017615m.g, Thhalv10022517m.g, Thhalv10026768m.g, Thhalv10009305m.g, Thhalv10004127m.g, Thhalv10028404m.g, Thhalv10023424m.g, Thhalv10001339m.g, Thhalv10018345m.g, Thhalv10023671m.g, Thhalv10021800m.g, Thhalv10024670m.g, Thhalv10021620m.g, Thhalv10002041m.g, Thhalv10020844m.g, Thhalv10022459m.g, Thhalv10026418m.g, Thhalv10016713m.g, Thhalv10012975m.g,
Thhalv10002190m.g, Thhalv10022911m.g, Thhalv10006436m.g, Thhalv10002782m.g, Thhalv10023844m.g, Thhalv10018059m.g, Thhalv10022239m.g, Thhalv10022364m.g, Thhalv10009334m.g, Thhalv10015658m.g, Thhalv10019738m.g, Thhalv10021289m.g, Thhalv10016020m.g, Thhalv10029195m.g, Thhalv10009583m.g, Thhalv10027130m.g, Thhalv10015829m.g, Thhalv10019155m.g, Thhalv10011716m.g, Thhalv10028845m.g, Thhalv10002731m.g, Thhalv10022926m.g, Thhalv10008688m.g, Thhalv10010891m.g, Thhalv10009107m.g,
Thhalv10013318m.g, Thhalv10022141m.g, Thhalv10014989m.g, Thhalv10002057m.g, Thhalv10019526m.g, Thhalv10025439m.g, Thhalv10005788m.g, Thhalv10002915m.g, Thhalv10021193m.g, Thhalv10027265m.g, Thhalv10017708m.g, Thhalv10021679m.g, Thhalv10010701m.g, Thhalv10007675m.g, Thhalv10000416m.g, Thhalv10015453m.g, Thhalv10022876m.g, Thhalv10008620m.g, Thhalv10010608m.g, Thhalv10000401m.g, Thhalv10012339m.g, Thhalv10022880m.g, Thhalv10011275m.g, Thhalv10012221m.g, Thhalv10028603m.g,
Thhalv10017761m.g, Thhalv10015750m.g, Thhalv10026773m.g, Thhalv10010994m.g, Thhalv10004391m.g, Thhalv10023670m.g, Thhalv10009644m.g, Thhalv10011693m.g, Thhalv10013575m.g, Thhalv10024010m.g, Thhalv10025943m.g, Thhalv10000935m.g, Thhalv10010797m.g, Thhalv10002767m.g, Thhalv10011309m.g, Thhalv10023572m.g, Thhalv10005687m.g, Thhalv10016347m.g, Thhalv10021946m.g, Thhalv10027610m.g, Thhalv10001162m.g, Thhalv10025380m.g, Thhalv10000909m.g, Thhalv10017616m.g, Thhalv10027393m.g,
Thhalv10027958m.g, Thhalv10028881m.g, Thhalv10010698m.g, Thhalv10010166m.g, Thhalv10020540m.g, Thhalv10028498m.g, Thhalv10001382m.g, Thhalv10006717m.g, Thhalv10013072m.g, Thhalv10015418m.g, Thhalv10026834m.g, Thhalv10014794m.g, Thhalv10029082m.g, Thhalv10024154m.g, Thhalv10010828m.g, Thhalv10000037m.g, Thhalv10027750m.g, Thhalv10002129m.g, Thhalv10009721m.g, Thhalv10027195m.g, Thhalv10003491m.g, Thhalv10016302m.g, Thhalv10029372m.g, Thhalv10028830m.g, Thhalv10017320m.g,
Thhalv10014948m.g, Thhalv10016481m.g, Thhalv10018463m.g, Thhalv10004419m.g, Thhalv10026579m.g, Thhalv10009287m.g, Thhalv10015762m.g, Thhalv10002002m.g, Thhalv10014538m.g, Thhalv10000596m.g, Thhalv10024855m.g, Thhalv10013474m.g, Thhalv10027163m.g, Thhalv10002960m.g, Thhalv10017981m.g, Thhalv10009473m.g, Thhalv10027912m.g, Thhalv10020112m.g, Thhalv10000529m.g, Thhalv10019084m.g, Thhalv10015465m.g, Thhalv10022224m.g, Thhalv10001984m.g, Thhalv10020934m.g, Thhalv10027745m.g,
Thhalv10001108m.g, Thhalv10025010m.g, Thhalv10026916m.g, Thhalv10015339m.g, Thhalv10005136m.g, Thhalv10023157m.g, Thhalv10012139m.g, Thhalv10006716m.g, Thhalv10012112m.g, Thhalv10003823m.g, Thhalv10023838m.g, Thhalv10021598m.g, Thhalv10018193m.g, Thhalv10011651m.g, Thhalv10023807m.g, Thhalv10020885m.g, Thhalv10024416m.g, Thhalv10025111m.g, Thhalv10028290m.g, Thhalv10027013m.g, Thhalv10026570m.g, Thhalv10013967m.g, Thhalv10009877m.g, Thhalv10016882m.g, Thhalv10022147m.g,
Thhalv10015346m.g, Thhalv10026977m.g, Thhalv10013485m.g, Thhalv10024067m.g, Thhalv10001869m.g, Thhalv10010762m.g, Thhalv10028141m.g, Thhalv10000377m.g, Thhalv10011132m.g, Thhalv10015620m.g, Thhalv10026612m.g, Thhalv10021411m.g, Thhalv10011068m.g, Thhalv10021864m.g, Thhalv10022314m.g, Thhalv10001423m.g, Thhalv10014080m.g, Thhalv10007183m.g, Thhalv10026429m.g, Thhalv10022785m.g, Thhalv10029150m.g, Thhalv10012394m.g, Thhalv10002514m.g, Thhalv10005868m.g, Thhalv10002203m.g,
Thhalv10001146m.g, Thhalv10003274m.g, Thhalv10015093m.g, Thhalv10006403m.g, Thhalv10028099m.g, Thhalv10002447m.g, Thhalv10011640m.g, Thhalv10024985m.g, Thhalv10023110m.g, Thhalv10012343m.g, Thhalv10000210m.g, Thhalv10029357m.g, Thhalv10008591m.g, Thhalv10001616m.g, Thhalv10002493m.g, Thhalv10003883m.g, Thhalv10011720m.g, Thhalv10026060m.g, Thhalv10013091m.g, Thhalv10029236m.g, Thhalv10003468m.g, Thhalv10009395m.g, Thhalv10011403m.g, Thhalv10005641m.g, Thhalv10018638m.g,
Thhalv10017940m.g, Thhalv10015747m.g, Thhalv10027987m.g, Thhalv10008608m.g, Thhalv10014503m.g, Thhalv10006957m.g, Thhalv10024062m.g, Thhalv10015677m.g, Thhalv10026966m.g, Thhalv10028319m.g, Thhalv10009066m.g, Thhalv10012287m.g, Thhalv10015460m.g, Thhalv10000018m.g, Thhalv10016978m.g, Thhalv10028678m.g, Thhalv10025306m.g, Thhalv10029317m.g, Thhalv10007370m.g, Thhalv10026082m.g, Thhalv10025976m.g, Thhalv10028873m.g, Thhalv10022934m.g, Thhalv10006011m.g, Thhalv10028356m.g,
Thhalv10000869m.g, Thhalv10018935m.g, Thhalv10029509m.g, Thhalv10015146m.g, Thhalv10012195m.g, Thhalv10022402m.g, Thhalv10024045m.g, Thhalv10012206m.g, Thhalv10025987m.g, Thhalv10000604m.g, Thhalv10021511m.g, Thhalv10027344m.g, Thhalv10009127m.g, Thhalv10028869m.g, Thhalv10002264m.g, Thhalv10018201m.g, Thhalv10007620m.g, Thhalv10017071m.g, Thhalv10004003m.g, Thhalv10027369m.g, Thhalv10015746m.g, Thhalv10021239m.g, Thhalv10027818m.g, Thhalv10001050m.g, Thhalv10002178m.g,
Thhalv10028911m.g, Thhalv10022161m.g, Thhalv10021356m.g, Thhalv10019362m.g, Thhalv10027713m.g, Thhalv10008790m.g, Thhalv10011425m.g, Thhalv10005863m.g, Thhalv10019750m.g, Thhalv10003981m.g, Thhalv10015729m.g, Thhalv10005538m.g, Thhalv10007604m.g, Thhalv10013394m.g, Thhalv10016000m.g, Thhalv10018267m.g, Thhalv10017990m.g, Thhalv10011144m.g, Thhalv10023857m.g, Thhalv10003890m.g, Thhalv10005049m.g, Thhalv10015365m.g, Thhalv10020098m.g, Thhalv10007564m.g, Thhalv10000892m.g,
Thhalv10022497m.g, Thhalv10029042m.g, Thhalv10018143m.g, Thhalv10023633m.g, Thhalv10017617m.g, Thhalv10026627m.g, Thhalv10024579m.g, Thhalv10027406m.g, Thhalv10008327m.g, Thhalv10001302m.g, Thhalv10010196m.g, Thhalv10008957m.g, Thhalv10023305m.g, Thhalv10027378m.g, Thhalv10002281m.g, Thhalv10016095m.g, Thhalv10017960m.g, Thhalv10003102m.g, Thhalv10019461m.g, Thhalv10023221m.g, Thhalv10006352m.g, Thhalv10004554m.g, Thhalv10009616m.g, Thhalv10027816m.g, Thhalv10023616m.g,
Thhalv10000422m.g, Thhalv10015954m.g, Thhalv10018802m.g, Thhalv10028631m.g, Thhalv10006377m.g, Thhalv10011839m.g, Thhalv10028209m.g, Thhalv10008245m.g, Thhalv10026881m.g, Thhalv10027377m.g, Thhalv10012358m.g, Thhalv10018136m.g, Thhalv10020332m.g, Thhalv10024133m.g, Thhalv10000828m.g, Thhalv10029225m.g, Thhalv10023509m.g, Thhalv10014368m.g, Thhalv10028097m.g, Thhalv10027008m.g, Thhalv10029199m.g, Thhalv10019468m.g, Thhalv10029433m.g, Thhalv10018712m.g, Thhalv10015870m.g,
Thhalv10000118m.g, Thhalv10028085m.g, Thhalv10000449m.g, Thhalv10026610m.g, Thhalv10024574m.g, Thhalv10026974m.g, Thhalv10000996m.g, Thhalv10028244m.g, Thhalv10020764m.g, Thhalv10027121m.g, Thhalv10015607m.g, Thhalv10013549m.g, Thhalv10009671m.g, Thhalv10028182m.g, Thhalv10007934m.g, Thhalv10027482m.g, Thhalv10009647m.g, Thhalv10022434m.g, Thhalv10016261m.g, Thhalv10019458m.g, Thhalv10019679m.g, Thhalv10003126m.g, Thhalv10016575m.g, Thhalv10017828m.g, Thhalv10004067m.g,
Thhalv10009443m.g, Thhalv10017010m.g, Thhalv10027743m.g, Thhalv10023870m.g, Thhalv10027275m.g, Thhalv10001931m.g, Thhalv10020346m.g, Thhalv10010971m.g, Thhalv10017764m.g, Thhalv10006572m.g, Thhalv10019987m.g, Thhalv10022008m.g, Thhalv10028156m.g, Thhalv10022914m.g, Thhalv10026388m.g, Thhalv10023470m.g, Thhalv10020860m.g, Thhalv10027471m.g, Thhalv10023644m.g, Thhalv10029135m.g, Thhalv10008158m.g, Thhalv10021351m.g, Thhalv10020897m.g, Thhalv10011212m.g, Thhalv10002969m.g,
Thhalv10022878m.g, Thhalv10013284m.g, Thhalv10006010m.g, Thhalv10012659m.g, Thhalv10013825m.g, Thhalv10013191m.g, Thhalv10021991m.g, Thhalv10012355m.g, Thhalv10022375m.g, Thhalv10001093m.g, Thhalv10002573m.g, Thhalv10009466m.g, Thhalv10015290m.g, Thhalv10023098m.g, Thhalv10019550m.g, Thhalv10000704m.g, Thhalv10028612m.g, Thhalv10026830m.g, Thhalv10013611m.g, Thhalv10002492m.g, Thhalv10008794m.g, Thhalv10002394m.g, Thhalv10006425m.g, Thhalv10012148m.g, Thhalv10023777m.g,
Thhalv10004036m.g, Thhalv10007327m.g, Thhalv10015777m.g, Thhalv10014931m.g, Thhalv10025145m.g, Thhalv10000039m.g, Thhalv10019277m.g, Thhalv10002197m.g, Thhalv10017699m.g, Thhalv10027141m.g, Thhalv10003790m.g, Thhalv10009652m.g, Thhalv10019428m.g, Thhalv10014951m.g, Thhalv10013700m.g, Thhalv10000203m.g, Thhalv10015283m.g, Thhalv10005255m.g, Thhalv10026428m.g, Thhalv10015572m.g, Thhalv10001106m.g, Thhalv10016904m.g, Thhalv10022089m.g, Thhalv10014347m.g, Thhalv10023848m.g,
Thhalv10009664m.g, Thhalv10023445m.g, Thhalv10017591m.g, Thhalv10001906m.g, Thhalv10004913m.g, Thhalv10009795m.g, Thhalv10011721m.g, Thhalv10027380m.g, Thhalv10018904m.g, Thhalv10008117m.g, Thhalv10023979m.g, Thhalv10028648m.g, Thhalv10019783m.g, Thhalv10021722m.g, Thhalv10026858m.g, Thhalv10027798m.g, Thhalv10005298m.g, Thhalv10018597m.g, Thhalv10010982m.g, Thhalv10029084m.g, Thhalv10024523m.g, Thhalv10023914m.g, Thhalv10018009m.g, Thhalv10007337m.g, Thhalv10011975m.g,
Thhalv10017952m.g, Thhalv10018947m.g, Thhalv10005703m.g, Thhalv10028027m.g, Thhalv10006457m.g, Thhalv10026976m.g, Thhalv10017643m.g, Thhalv10029277m.g, Thhalv10017621m.g, Thhalv10022361m.g, Thhalv10018580m.g, Thhalv10027970m.g, Thhalv10028087m.g, Thhalv10003054m.g, Thhalv10009720m.g, Thhalv10009579m.g, Thhalv10019782m.g, Thhalv10017693m.g, Thhalv10013376m.g, Thhalv10026805m.g, Thhalv10004613m.g, Thhalv10018400m.g, Thhalv10015599m.g, Thhalv10009738m.g, Thhalv10000666m.g,
Thhalv10012165m.g, Thhalv10015749m.g, Thhalv10005213m.g, Thhalv10003928m.g, Thhalv10027402m.g, Thhalv10004865m.g, Thhalv10029067m.g, Thhalv10021937m.g, Thhalv10019791m.g, Thhalv10023800m.g, Thhalv10025116m.g, Thhalv10008749m.g, Thhalv10028548m.g, Thhalv10000599m.g, Thhalv10019557m.g, Thhalv10025519m.g, Thhalv10024265m.g, Thhalv10029301m.g, Thhalv10012688m.g, Thhalv10002338m.g, Thhalv10002981m.g, Thhalv10008738m.g, Thhalv10010592m.g, Thhalv10009699m.g, Thhalv10013903m.g,
Thhalv10028629m.g, Thhalv10028361m.g, Thhalv10010928m.g, Thhalv10018425m.g, Thhalv10024298m.g, Thhalv10002569m.g, Thhalv10028997m.g, Thhalv10010216m.g, Thhalv10022149m.g, Thhalv10005623m.g, Thhalv10000798m.g, Thhalv10008495m.g, Thhalv10009855m.g, Thhalv10027503m.g, Thhalv10024068m.g, Thhalv10022795m.g, Thhalv10028626m.g, Thhalv10025506m.g, Thhalv10013293m.g, Thhalv10026056m.g, Thhalv10021904m.g, Thhalv10027940m.g, Thhalv10002957m.g, Thhalv10001174m.g, Thhalv10013648m.g,
Thhalv10013645m.g, Thhalv10016002m.g, Thhalv10023505m.g, Thhalv10009562m.g, Thhalv10024064m.g, Thhalv10005235m.g, Thhalv10014899m.g, Thhalv10014471m.g, Thhalv10015373m.g, Thhalv10025021m.g, Thhalv10026946m.g, Thhalv10016718m.g, Thhalv10006950m.g, Thhalv10017547m.g, Thhalv10006264m.g, Thhalv10008191m.g, Thhalv10006803m.g, Thhalv10002817m.g, Thhalv10000714m.g, Thhalv10020419m.g, Thhalv10001665m.g, Thhalv10028665m.g, Thhalv10015173m.g, Thhalv10027866m.g, Thhalv10000673m.g,
Thhalv10005765m.g, Thhalv10026893m.g, Thhalv10006862m.g, Thhalv10000206m.g, Thhalv10017816m.g, Thhalv10014645m.g, Thhalv10015640m.g, Thhalv10023855m.g, Thhalv10003015m.g, Thhalv10018691m.g, Thhalv10004160m.g, Thhalv10022311m.g, Thhalv10001617m.g, Thhalv10003307m.g, Thhalv10011882m.g, Thhalv10029466m.g, Thhalv10003329m.g, Thhalv10002096m.g, Thhalv10011324m.g, Thhalv10002293m.g, Thhalv10003409m.g, Thhalv10006338m.g, Thhalv10017839m.g, Thhalv10009814m.g, Thhalv10004677m.g,
Thhalv10027158m.g, Thhalv10022315m.g, Thhalv10000497m.g, Thhalv10002235m.g, Thhalv10026820m.g, Thhalv10005616m.g, Thhalv10002220m.g, Thhalv10000567m.g, Thhalv10012142m.g, Thhalv10001318m.g, Thhalv10005571m.g, Thhalv10021417m.g, Thhalv10027003m.g, Thhalv10000665m.g, Thhalv10013707m.g, Thhalv10011612m.g, Thhalv10005415m.g, Thhalv10000247m.g, Thhalv10028848m.g, Thhalv10009174m.g, Thhalv10011082m.g, Thhalv10014638m.g, Thhalv10017543m.g, Thhalv10026714m.g, Thhalv10011410m.g,
Thhalv10008042m.g, Thhalv10027159m.g, Thhalv10013753m.g, Thhalv10023239m.g, Thhalv10001772m.g, Thhalv10023036m.g, Thhalv10001065m.g, Thhalv10022996m.g, Thhalv10015299m.g, Thhalv10023763m.g, Thhalv10026790m.g, Thhalv10006256m.g, Thhalv10001955m.g, Thhalv10013479m.g, Thhalv10015327m.g, Thhalv10007706m.g, Thhalv10012031m.g, Thhalv10019511m.g, Thhalv10015243m.g, Thhalv10002088m.g, Thhalv10024167m.g, Thhalv10005002m.g, Thhalv10020447m.g, Thhalv10006521m.g, Thhalv10010001m.g,
Thhalv10017743m.g, Thhalv10007309m.g, Thhalv10010532m.g, Thhalv10021841m.g, Thhalv10016520m.g, Thhalv10017648m.g, Thhalv10009727m.g, Thhalv10021925m.g, Thhalv10025148m.g, Thhalv10006409m.g, Thhalv10027666m.g, Thhalv10017715m.g, Thhalv10010081m.g, Thhalv10022981m.g, Thhalv10015770m.g, Thhalv10006462m.g, Thhalv10000065m.g, Thhalv10012200m.g, Thhalv10010049m.g, Thhalv10010858m.g, Thhalv10013305m.g, Thhalv10013573m.g, Thhalv10006418m.g, Thhalv10011092m.g, Thhalv10020988m.g,
Thhalv10011891m.g, Thhalv10010556m.g, Thhalv10006415m.g, Thhalv10021207m.g, Thhalv10018977m.g, Thhalv10020194m.g, Thhalv10009690m.g, Thhalv10002167m.g, Thhalv10023115m.g, Thhalv10018387m.g, Thhalv10011024m.g, Thhalv10006956m.g, Thhalv10027493m.g, Thhalv10010435m.g, Thhalv10020705m.g, Thhalv10018127m.g, Thhalv10026875m.g, Thhalv10028106m.g, Thhalv10017324m.g, Thhalv10011606m.g, Thhalv10003035m.g, Thhalv10022452m.g, Thhalv10010865m.g, Thhalv10013879m.g, Thhalv10024894m.g,
Thhalv10023416m.g, Thhalv10029224m.g, Thhalv10029182m.g, Thhalv10027557m.g, Thhalv10021070m.g, Thhalv10023472m.g, Thhalv10020684m.g, Thhalv10010069m.g, Thhalv10027376m.g, Thhalv10017671m.g, Thhalv10004404m.g, Thhalv10000609m.g, Thhalv10013477m.g, Thhalv10002843m.g, Thhalv10001269m.g, Thhalv10012166m.g, Thhalv10008121m.g, Thhalv10022250m.g, Thhalv10006936m.g, Thhalv10007301m.g, Thhalv10027472m.g, Thhalv10023897m.g, Thhalv10005801m.g, Thhalv10022253m.g, Thhalv10016736m.g,
Thhalv10012245m.g, Thhalv10018365m.g, Thhalv10015289m.g, Thhalv10026823m.g, Thhalv10005778m.g, Thhalv10018211m.g, Thhalv10022083m.g, Thhalv10002840m.g, Thhalv10023193m.g, Thhalv10022687m.g, Thhalv10008626m.g, Thhalv10014377m.g, Thhalv10023678m.g, Thhalv10012137m.g, Thhalv10001510m.g, Thhalv10015828m.g, Thhalv10024465m.g, Thhalv10009763m.g, Thhalv10029230m.g, Thhalv10003226m.g, Thhalv10024192m.g, Thhalv10006980m.g, Thhalv10028525m.g, Thhalv10000575m.g, Thhalv10002762m.g,
Thhalv10019439m.g, Thhalv10018478m.g, Thhalv10002914m.g, Thhalv10005635m.g, Thhalv10008172m.g, Thhalv10020473m.g, Thhalv10008747m.g, Thhalv10028442m.g, Thhalv10000933m.g, Thhalv10010509m.g, Thhalv10021000m.g, Thhalv10002453m.g, Thhalv10001777m.g, Thhalv10023399m.g, Thhalv10001643m.g, Thhalv10027331m.g, Thhalv10003050m.g, Thhalv10022148m.g, Thhalv10014286m.g, Thhalv10003084m.g, Thhalv10027567m.g, Thhalv10019169m.g, Thhalv10026496m.g, Thhalv10021898m.g, Thhalv10010523m.g,
Thhalv10014888m.g, Thhalv10029250m.g, Thhalv10002973m.g, Thhalv10000607m.g, Thhalv10000715m.g, Thhalv10024059m.g, Thhalv10027055m.g, Thhalv10020815m.g, Thhalv10012400m.g, Thhalv10012484m.g, Thhalv10024124m.g, Thhalv10010936m.g, Thhalv10022660m.g, Thhalv10027859m.g, Thhalv10003398m.g, Thhalv10011937m.g, Thhalv10006199m.g, Thhalv10016745m.g, Thhalv10016704m.g, Thhalv10012025m.g, Thhalv10010420m.g, Thhalv10026261m.g, Thhalv10028258m.g, Thhalv10010821m.g, Thhalv10028227m.g,
Thhalv10019529m.g, Thhalv10016283m.g, Thhalv10007401m.g, Thhalv10018481m.g
